L-lysine biosynthesis VI

Organism: Rosa multiflora
Source: RmultifloraCyc enzyme list, placed on PMN pathways by enzyme name (computationally predicted pathway/genome database)

Reactions in order:
1. L-aspartate + ATP => L-aspartyl-4-phosphate + ADP (EC 2.7.2.4; ASPARTATEKIN-RXN)
   enzyme: aspartate kinase, encoded by RMU_SC0015396.1_G000003, RMU_SC0001548.1_G000041, RMU_SC0001637.1_G000003, RMU_CO8048038.1_G000001, RMU_SC0002858.1_G000023, RMU_SC0008629.1_G000018, RMU_SC0009140.1_G000011, RMU_CO8242229.1_G000001
2. L-aspartyl-4-phosphate + NADPH + H+ <=> L-aspartate 4-semialdehyde + phosphate + NADP+ (EC 1.2.1.11; ASPARTATE-SEMIALDEHYDE-DEHYDROGENASE-RXN)
   enzyme: aspartate-semialdehyde dehydrogenase, encoded by RMU_SC0000595.1_G000031, RMU_SC0025004.1_G000001, RMU_SC0007974.1_G000012, RMU_SSC0000204.1_G000022
3. pyruvate + L-aspartate 4-semialdehyde => (2S,4S)-4-hydroxy-2,3,4,5-tetrahydrodipicolinate + H2O + H+ (EC 4.3.3.7; DIHYDRODIPICSYN-RXN)
   enzyme: 4-hydroxy-tetrahydrodipicolinate synthase, encoded by RMU_SC0006200.1_G000005, RMU_SC0008591.1_G000006, RMU_CO8411727.1_G000001
4. (2S,4S)-4-hydroxy-2,3,4,5-tetrahydrodipicolinate + NAD(P)H + H+ => (S)-2,3,4,5-tetrahydrodipicolinate + NAD(P)+ + H2O (EC 1.17.1.8; RXN-14014)
   enzyme: 4-hydroxy-tetrahydrodipicolinate reductase, encoded by RMU_SC0025868.1_G000003, RMU_SC0009404.1_G000008, RMU_SC0003609.1_G000003
5. (S)-2,3,4,5-tetrahydrodipicolinate + L-glutamate + H2O + H+ <=> L,L-diaminopimelate + 2-oxoglutarate (EC 2.6.1.83; RXN-7737)
   enzyme: L,L-diaminopimelate aminotransferase, encoded by RMU_SC0030830.1_G000004, RMU_SC0002676.1_G000021, RMU_SC0004200.1_G000015, RMU_SC0004577.1_G000011
6. L,L-diaminopimelate => meso-diaminopimelate (EC 5.1.1.7; DIAMINOPIMEPIM-RXN)
   enzyme: diaminopimelate epimerase, encoded by RMU_SC0000679.1_G000030, RMU_SC0011632.1_G000016
7. meso-diaminopimelate + H+ => L-lysine + CO2 (EC 4.1.1.20; DIAMINOPIMDECARB-RXN)
   enzyme: diaminopimelate decarboxylase, encoded by RMU_SC0003233.1_G000010

Genes (25): RMU_SC0015396.1_G000003, RMU_SC0001548.1_G000041, RMU_SC0001637.1_G000003, RMU_CO8048038.1_G000001, RMU_SC0002858.1_G000023, RMU_SC0008629.1_G000018, RMU_SC0009140.1_G000011, RMU_CO8242229.1_G000001, RMU_SC0000595.1_G000031, RMU_SC0025004.1_G000001, RMU_SC0007974.1_G000012, RMU_SSC0000204.1_G000022, RMU_SC0006200.1_G000005, RMU_SC0008591.1_G000006, RMU_CO8411727.1_G000001, RMU_SC0025868.1_G000003, RMU_SC0009404.1_G000008, RMU_SC0003609.1_G000003, RMU_SC0030830.1_G000004, RMU_SC0002676.1_G000021, RMU_SC0004200.1_G000015, RMU_SC0004577.1_G000011, RMU_SC0000679.1_G000030, RMU_SC0011632.1_G000016, RMU_SC0003233.1_G000010

Identifier: PWY-5097
Pathway class: L-lysine Biosynthesis
Part of: superpathway of L-lysine, L-threonine and L-methionine biosynthesis II
Evidence in the reference record: computational

Summary (from the reference record of this pathway):
Lysine biosynthesis in plants was thought to be identical to the prokaryotic DAP (diaminopimelate) pathway that uses N-succinylated intermediates [PMID 15652176] (See L-lysine biosynthesis I in MetaCyc). However the Arabidopsis genome does not contain a tetrahydrodipicolinate succinylase homolog catalyzing reaction EC 2.3.1.117. Further more, the Arabidopsis homologs of N-succinyldiaminopimelate-aminotransferase and N-succinyl-L-diaminopimelate desuccinylase, catalyzing the consequent steps 2.6.1.17 and 3.5.1.18, respectively, are not likely to function in lysine biosynthesis[PMID 15652176]. It suggested that plants may synthesize lysine via an enzyme that by pass the three reactions by directly converting tetrahydrodipicolinate to L,L-diaminopimelate. An recent article by Hudson and colleagues [PMID 16361515] indeed demonstrated that Arabidopsis has an functional L,L-diaminopimelate aminotransferase that fulfills the catalytic activity. In addition, this enzymatic activity was detected in several other plant species including soybean, spinach, and moss (P. patens) [PMID 16361515]. The Arabidopsis enzyme catalyzes a reversible reaction. Although the forward reaction towards lysine biosynthesis is unfavorable, the enzyme was shown to be involved in lysine biosynthesis under physiological conditions by functional complementation of the E.coli lysine biosynthesis double mutant of dapD and dapE. The first committed enzyme of lysine biosynthesis, dihydrodipicolinate synthase, is feedback regulated by lysine[PMID 8000011]. Its catalyzed reaction is the rate-limiting step for lysine biosynthesis. L,L-diaminopimelate aminotransferase may impose another regulation point of lysine biosynthesis. Using maize cultured embryo cells, it was shown that the overall rate of lysine synthesis is in the same range of the forward reaction catalyzed by L,L-diaminopimelate aminotransferase [PMID 16361515]. Lysine biosynthesis occurs within chloroplasts. No evidence exists for extra plastidic location of the pathway [PMID 15652176]. General Background Several pathways have been recognized in bacteria, most algae, fungi and higher plants for the biosynthesis of lysine. They are divided into two groups - the diaminopimelate (DAP) pathways, and the L-2-aminoadipate (AAA) pathways. In the pathways that belong to the DAP group, lysine is produced from aspartate (along with methionine, threonine and isoleucine). All of these pathways share the upper segments, which include the four steps required for conversion of L-aspartate to (S)-2,3,4,5-tetrahydrodipicolinate. They also share the last step, which is the conversion of the intermediate meso-diaminopimelate (D,L-DAP, or meso-DAP) to lysine. However, these pathways differ in the routes leading from (S)-2,3,4,5-tetrahydrodipicolinate to meso-diaminopimelate. The four variations include: (I) the succinylase variant (see L-lysine biosynthesis I), which involves succinylated intermediates. In this route (S)-2,3,4,5-tetrahydrodipicolinate is coverted to meso-diaminopimelate in four enzymatic steps. (II) the acetylase variant (see L-lysine biosynthesis II), which involves acetylated intermediates. This route also involves four enzymatic steps for the conversion of (S)-2,3,4,5-tetrahydrodipicolinate to meso-diaminopimelate. (III) the dehydrogenase variant (see L-lysine biosynthesis III), in which (S)-2,3,4,5-tetrahydrodipicolinate is converted to meso-diaminopimelate in a single enzymatic step. (IV) the diaminopimelate-aminotransferase variant (see L-lysine biosynthesis VI), in which (S)-2,3,4,5-tetrahydrodipicolinate is converted to meso-diaminopimelate in two steps. (VI) the L,L-diaminopimelate aminotransferase variant (this pathway), in which (S)-2,3,4,5-tetrahydrodipicolinate is converted to L,L-diaminopimelate in a single step. In addition to lysine, the pathways in this group also produce meso-DAP, which is an important metabolite on its own (for example, as a constituent of bacterial cell wall peptidoglycan). The two other pathways belong to the L-2-aminoadipate group. They are found in organisms that have no requirement for meso-DAP, as it is not a component of their cell walls. These pathways also share the first segments, leading to the synthesis of the intermediate α-aminoadipate. However, in yeast and fungi, as well as Euglena, the pathway continues with the key enzyme α-aminoadipate reductase, leading to the intermediate saccharopine (see L-lysine biosynthesis IV), while in prokaryotes the pathway continues in a path similar to bacterial arginine biosynthesis (see L-lysine biosynthesis V). Most of the bacteria which have been investigated in detail appear to utilize only one of these pathways [PMID 1906065]. A few exceptions include Paenibacillus macerans, in which variants (II) and (III) seem to coexist, and Corynebacterium glutamicum, in which variant (I) and (III) coexist [PMID 1906065]. Lysine is one of the 10 essential amino acids that mammals are unable to synthesize, and must therefore acquire in their diets.
